Bhmt2
Organism: Mus musculus (translated from human by orthology)
Identifier: Q91WS4
Protein name: S-methylmethionine--homocysteine S-methyltransferase BHMT2

Regulation collected from pathway and interaction resources:
- E2f4 (Transcription factor E2F4) regulates transcription of Bhmt2 [HTRIdb; PMID 17531812]